# Propanoate metabolism - Vreelandella alkaliphila
KEGG pathway halk00640
Organism: Vreelandella alkaliphila (Prokaryotes > Bacteria > other Gammaproteobacteria > Vreelandella)
Genes are placed on KEGG's reference pathway by orthology. The organism may not use every step.
Class: Metabolism > Carbohydrate metabolism

Methylcitrate cycle (module M00982, complete in this genome):
(1) Oxaloacetate + Propanoyl-CoA <=> 2-Methylcitrate. 2-Methylcitrate + CoA <=> Propanoyl-CoA + Oxaloacetate + H2O (R00931, EC 2.3.3.5). Catalysed by 2-methylcitrate synthase: CUU95_18040.
(2) 2-Methylcitrate => 2-Methyl-trans-aconitate. 2-Methylcitrate <=> 2-Methyl-trans-aconitate + H2O (R11263, EC 4.2.1.117). Catalysed by 2-methylcitrate dehydratase (2-methyl-trans-aconitate forming): CUU95_18035.
(3) 2-Methyl-trans-aconitate <=> (Z)-But-2-ene-1,2,3-tricarboxylate (R11264, EC 5.3.3.-). Catalysed by 2-methylaconitate isomerase: prpF (CUU95_18030).
(4) (Z)-But-2-ene-1,2,3-tricarboxylate <=> (2S,3R)-3-Hydroxybutane-1,2,3-tricarboxylate. (2S,3R)-3-Hydroxybutane-1,2,3-tricarboxylate <=> (Z)-But-2-ene-1,2,3-tricarboxylate + H2O (R04425, EC 4.2.1.99). Catalysed by aconitate hydratase 2 / 2-methylisocitrate dehydratase: acnB (CUU95_16095); aconitate hydratase A / 2-methylisocitrate dehydratase: acnA (CUU95_09025).
(5) (2S,3R)-3-Hydroxybutane-1,2,3-tricarboxylate <=> Succinate. (2S,3R)-3-Hydroxybutane-1,2,3-tricarboxylate <=> Pyruvate + Succinate (R00409, EC 4.1.3.30). Catalysed by isocitrate/methylisocitrate lyase: CUU95_00775; methylisocitrate lyase: CUU95_18045.
(6) Succinate => Fumarate. Quinone + Succinate <=> Hydroquinone + Fumarate (R02164, EC 1.3.5.1). Catalysed by succinate dehydrogenase flavoprotein subunit: CUU95_00950; succinate dehydrogenase iron-sulfur subunit: sdhB (CUU95_00945); succinate dehydrogenase cytochrome b subunit: sdhC (CUU95_00960); succinate dehydrogenase membrane anchor subunit: sdhD (CUU95_00955).
(7) Fumarate => (S)-Malate. (S)-Malate <=> Fumarate + H2O (R01082, EC 4.2.1.2). Catalysed by fumarate hydratase, class I: CUU95_15165; fumarate hydratase, class II: aspA (CUU95_16245).
(8) (S)-Malate => Oxaloacetate. (S)-Malate + NAD+ <=> Oxaloacetate + NADH + H+ (R00342, EC 1.1.1.37). Catalysed by malate dehydrogenase: CUU95_12395.

Dimethylsulfoniopropionate (DMSP) degradation, cleavage pathway, DMSP => acetyl-CoA (module M00991, partly present):
(1) S,S-Dimethyl-beta-propiothetin => Dimethyl sulfide + 3-Hydroxypropanoate. Reaction R13452. No gene is listed for this step.
(2) 3-Hydroxypropanoate <=> 3-Oxopropanoate (R13457). Catalysed by 3-hydroxypropionate dehydrogenase: CUU95_11070.
(3) 3-Oxopropanoate => Acetyl-CoA. 3-Oxopropanoate + CoA + NAD+ <=> Acetyl-CoA + CO2 + NADH + H+ (R00705, EC 1.2.1.18, 1.2.1.27). Catalysed by malonate-semialdehyde dehydrogenase (acetylating) / methylmalonate-semialdehyde dehydrogenase: mmsA (CUU95_08225), mmsA (CUU95_08480), mmsA (CUU95_11065), mmsA (CUU95_11345). Alternatively: 3-Oxopropanoate + CoA + NADP+ <=> Acetyl-CoA + CO2 + NADPH + H+ (R00706, EC 1.2.1.18). Catalysed by malonate-semialdehyde dehydrogenase (acetylating) / methylmalonate-semialdehyde dehydrogenase: mmsA.

Further reactions:
  Propenoyl-CoA <=> 3-Hydroxypropionyl-CoA. 3-Hydroxypropionyl-CoA <=> Propenoyl-CoA + H2O (R03045, EC 4.2.1.17). Catalysed by enoyl-CoA hydratase: CUU95_07660; 3-hydroxyacyl-CoA dehydrogenase / enoyl-CoA hydratase / 3-hydroxybutyryl-CoA epimerase / enoyl-CoA isomerase: CUU95_17645.
  Propanoyl-CoA <=> Propionyladenylate. Propionyladenylate + CoA <=> AMP + Propanoyl-CoA (R00926, EC 6.2.1.1, 6.2.1.17). Catalysed by acetyl-CoA synthetase: acs (CUU95_09890), CUU95_17775; propionyl-CoA synthetase: prpE (CUU95_15620).
  Propionyladenylate <=> Propanoate. ATP + Propanoate <=> Diphosphate + Propionyladenylate (R01354, EC 6.2.1.1, 6.2.1.17). Catalysed by acetyl-CoA synthetase: acs, CUU95_17775; propionyl-CoA synthetase: prpE.
  Propanoyl phosphate <=> Propanoyl-CoA. Propanoyl-CoA + Orthophosphate <=> Propanoyl phosphate + CoA (R00921, EC 2.3.1.8). Catalysed by phosphate acetyltransferase: CUU95_14610; phosphate acetyltransferase: CUU95_01470.
  Thiamin diphosphate + 2-Oxobutanoate => 2-(alpha-Hydroxypropyl)thiamine diphosphate. 2-Oxobutanoate + Thiamin diphosphate <=> 2-(alpha-Hydroxypropyl)thiamine diphosphate + CO2 (R10996, EC 1.2.4.4). Catalysed by 2-oxoisovalerate dehydrogenase E1 component subunit alpha: CUU95_15750; 2-oxoisovalerate dehydrogenase E1 component subunit beta: CUU95_15745.
  2-(alpha-Hydroxypropyl)thiamine diphosphate + Enzyme N6-(lipoyl)lysine <=> Enzyme N6-(S-propyldihydrolipoyl)lysine + Thiamin diphosphate (R10997, EC 1.2.4.4). Catalysed by 2-oxoisovalerate dehydrogenase E1 component subunit alpha: CUU95_15750; 2-oxoisovalerate dehydrogenase E1 component subunit beta: CUU95_15745.
  Enzyme N6-(S-propyldihydrolipoyl)lysine => Enzyme N6-(dihydrolipoyl)lysine + Propanoyl-CoA. Propanoyl-CoA + Enzyme N6-(dihydrolipoyl)lysine <=> CoA + Enzyme N6-(S-propyldihydrolipoyl)lysine (R10998, EC 2.3.1.168). Catalysed by 2-oxoisovalerate dehydrogenase E2 component (dihydrolipoyl transacylase): CUU95_15740.
  Enzyme N6-(dihydrolipoyl)lysine => Enzyme N6-(lipoyl)lysine. Enzyme N6-(dihydrolipoyl)lysine + NAD+ <=> Enzyme N6-(lipoyl)lysine + NADH + H+ (R07618, EC 1.8.1.4). Catalysed by dihydrolipoyl dehydrogenase: lpdA (CUU95_00930).
  Propanoate <=> Propanoyl phosphate. ATP + Propanoate <=> ADP + Propanoyl phosphate (R01353, EC 2.7.2.1). Catalysed by acetate kinase: CUU95_01465, CUU95_14615.
  3-Oxopropanoate <=> beta-Alanine. L-Alanine + 3-Oxopropanoate <=> Pyruvate + beta-Alanine (R00907, EC 2.6.1.18). Catalysed by beta-alanine--pyruvate transaminase: CUU95_08475.
  beta-Alanine <=> 3-Oxopropanoate. beta-Alanine + 2-Oxoglutarate <=> 3-Oxopropanoate + L-Glutamate (R00908, EC 2.6.1.19). Catalysed by 4-aminobutyrate aminotransferase / (S)-3-amino-2-methylpropionate transaminase / 5-aminovalerate transaminase: gabT (CUU95_02550), gabT (CUU95_08435).
  Acetyl-CoA => Malonyl-CoA. ATP + Acetyl-CoA + HCO3- <=> ADP + Orthophosphate + Malonyl-CoA (R00742, EC 6.4.1.2). Catalysed by acetyl-CoA carboxylase, biotin carboxylase subunit: CUU95_07400, accC (CUU95_14720); acetyl-CoA carboxylase carboxyl transferase subunit alpha: CUU95_03315; acetyl-CoA carboxylase carboxyl transferase subunit beta: CUU95_16355; acetyl-CoA carboxylase biotin carboxyl carrier protein: CUU95_07395, accB (CUU95_14725).
  (S)-Methylmalonate semialdehyde => Propanoyl-CoA. (S)-Methylmalonate semialdehyde + CoA + NAD+ <=> Propanoyl-CoA + CO2 + NADH + H+ (R00935, EC 1.2.1.27). Catalysed by malonate-semialdehyde dehydrogenase (acetylating) / methylmalonate-semialdehyde dehydrogenase: mmsA.
  Succinate <=> Succinyl-CoA. ATP + Succinate + CoA <=> ADP + Orthophosphate + Succinyl-CoA (R00405, EC 6.2.1.5). Catalysed by succinyl-CoA synthetase alpha subunit: CUU95_00920; succinyl-CoA synthetase beta subunit: CUU95_00925.
  Glycerone phosphate => Methylglyoxal. Glycerone phosphate <=> Methylglyoxal + Orthophosphate (R01016, EC 4.2.3.3). Catalysed by methylglyoxal synthase: CUU95_17315.

Modules complete in this genome:
  Methylcitrate cycle (M00982)
